One subsystem of EMBL GEMs Levyella massiliensis 9403326, a genome-scale metabolic model of Levyella massiliensis 9403326: 17 reactions and 6 genes.
The model file names no subsystems; reactions are grouped by the subsystem or pathway that their identifiers have in BiGG, VMH, KEGG or MetaCyc, so a group may be only a fragment of its pathway.

1. Chloride transport out via proton antiport (2:1) (periplasm)
   H+ [cytosol] + 2 Chloride [periplasm] => 2 Chloride [cytosol] + H+ [periplasm]
   Genes: WP_019189756.1

2. Manganese (Mn+2) transport out via proton antiport (periplasm)
   Mn2+ [cytosol] + H+ [periplasm] => H+ [cytosol] + Mn2+ [periplasm]
   Genes: WP_019190248.1

3. Sodium transport out via proton antiport (cytoplasm to periplasm)
   Sodium [cytosol] + H+ [periplasm] => H+ [cytosol] + Sodium [periplasm]
   Genes: WP_084765308.1

4. Ammonia reversible transport (periplasm)
   Ammonium [periplasm] <=> Ammonium [cytosol]
   Genes: none (spontaneous)

5. Nitrite transport in via proton symport, reversible (periplasm)
   H+ [periplasm] + Nitrite [periplasm] <=> H+ [cytosol] + Nitrite [cytosol]
   Genes: WP_019190229.1

6. Phosphate reversible transport via symport (periplasm)
   H+ [periplasm] + Phosphate [periplasm] <=> H+ [cytosol] + Phosphate [cytosol]

7. Cadmium (Cd+2) transport out via proton antiport (periplasm)
   Cadmium [cytosol] + H+ [periplasm] => H+ [cytosol] + Cadmium [periplasm]
   Genes: WP_019190248.1

8. Cadmium (+2) transport in via permease (no H+)
   Cadmium [periplasm] => Cadmium [cytosol]

9. Cobalt (Co+2) transport out via proton antiport (periplasm)
   Co2+ [cytosol] + H+ [periplasm] => H+ [cytosol] + Co2+ [periplasm]
   Genes: WP_019190248.1

10. Cobalt transport in via permease (no H+)
   Co2+ [periplasm] => Co2+ [cytosol]

11. Iron (II) transport via ABC system (periplasm)
   ATP [cytosol] + H2O [cytosol] + Fe2+ [periplasm] => ADP [cytosol] + Fe2+ [cytosol] + H+ [cytosol] + Phosphate [cytosol]
   Genes: WP_019189653.1

12. Iron (Fe+2) transport out via proton antiport (periplasm)
   Fe2+ [cytosol] + H+ [periplasm] => H+ [cytosol] + Fe2+ [periplasm]
   Genes: WP_019190248.1

13. Nickle (Ni+2) transport out via proton antiport (periplasm)
   Nickel [cytosol] + H+ [periplasm] => H+ [cytosol] + Nickel [periplasm]
   Genes: WP_019190248.1

14. Nickel (+2) transport in via permease (no H+)
   Nickel [periplasm] => Nickel [cytosol]

15. Zinc (Zn+2) ABC transporter, efflux (periplasm), EC 3.6.3.5
   ATP [cytosol] + H2O [cytosol] + Zinc [cytosol] => ADP [cytosol] + H+ [cytosol] + Phosphate [cytosol] + Zinc [periplasm]
   Genes: WP_019189339.1

16. Zinc transport in via permease (no H+)
   Zinc [periplasm] => Zinc [cytosol]

17. Zinc (Zn+2) transport out via proton antiport (periplasm)
   Zinc [cytosol] + H+ [periplasm] => H+ [cytosol] + Zinc [periplasm]
   Genes: WP_019190248.1

Genes: WP_019190248.1, WP_019189756.1, WP_019189653.1, WP_084765308.1, WP_019190229.1, WP_019189339.1

Subsystem: Inorganic Ion Transport and Metabolism